Organism: Oleomonas cavernae. Proteins placed by automatic annotation (unreviewed entries).

Sub-pathway: L-threonine from L-aspartate
Step 1 of 5: aspartate kinase (EC 2.7.2.4). Genes: D3874_04020 (A0A418W8G4)
  L-aspartate + ATP = 4-phospho-L-aspartate + ADP [RHEA:23776]
Step 2 of 5: aspartate-semialdehyde dehydrogenase (EC 1.2.1.11). Genes: asd (D3874_23080, A0A418WJC9)
  L-aspartate 4-semialdehyde + phosphate + NADP(+) = 4-phospho-L-aspartate + NADPH + H(+) [RHEA:24284]
Step 4 of 5: homoserine kinase (EC 2.7.1.39). Genes: thrB (D3874_14585, A0A418WDI5)
  L-homoserine + ATP = O-phospho-L-homoserine + ADP + H(+) [RHEA:13985]
Step 5 of 5: threonine synthase (EC 4.2.3.1). Genes: D3874_08310 (A0A418WAG0)
  O-phospho-L-homoserine + H2O = L-threonine + phosphate [RHEA:10840]

Not placed at a step:
Other members. Genes: D3874_09580 (A0A418WB75)

Pathway: L-threonine biosynthesis (amino-acid biosynthesis) in Oleomonas cavernae.
